BCL2L12: predicted functional interactions
Reactome functional interaction network. Organism: Homo sapiens.

- BCL2L12 has a predicted functional interaction (classifier score) with RUVBL2 (0.89).